Pathway: Glutathione metabolism - Marvinbryantia formatexigens
KEGG pathway mfor00480
Organism: Marvinbryantia formatexigens (Prokaryotes > Bacteria > Clostridia > Marvinbryantia)
The steps and any description are KEGG's general ones. This genome's genes are matched to them by orthology.
Only part of this genome's gene assignments is listed here.
Class: Metabolism > Metabolism of other amino acids

## Reactions
* NADP+ => NADPH. Isocitrate + NADP+ <=> 2-Oxoglutarate + CO2 + NADPH + H+ (R00267, EC 1.1.1.42). Catalysed by isocitrate dehydrogenase: NQ534_19390.
